Glycerophospholipid metabolism - Antiquaquibacter oligotrophicus
KEGG pathway aog00564
Organism: Antiquaquibacter oligotrophicus (Prokaryotes > Bacteria > Actinomycetota > Antiquaquibacter)
Genes are placed on KEGG's reference pathway by orthology. The organism may not use every step.
Class: Metabolism > Lipid metabolism

## Reactions
  Phosphatidate => CDP-diacylglycerol. CTP + Phosphatidate <=> Diphosphate + CDP-diacylglycerol (R01799, EC 2.7.7.41). Catalysed by phosphatidate cytidylyltransferase: LH407_12205.
  1,2-Diacyl-sn-glycerol => Phosphatidate. ATP + 1,2-Diacyl-sn-glycerol <=> ADP + Phosphatidate (R02240, EC 2.7.1.107). Catalysed by diacylglycerol kinase (ATP): LH407_11720.
  Phosphatidylcholine => Choline phosphate + 1,2-Diacyl-sn-glycerol. Phosphatidylcholine + H2O <=> 1,2-Diacyl-sn-glycerol + Choline phosphate (R01312, EC 3.1.4.3). Catalysed by phospholipase C: LH407_12635.
  sn-Glycero-3-phosphocholine => sn-Glycerol 3-phosphate + Choline. sn-Glycero-3-phosphocholine + H2O <=> Choline + sn-Glycerol 3-phosphate (R01030, EC 3.1.4.46). Catalysed by glycerophosphoryl diester phosphodiesterase: LH407_00790, LH407_02020, LH407_05230.
  sn-Glycerol 3-phosphate <=> Glycerone phosphate. sn-Glycerol 3-phosphate + NAD+ <=> Glycerone phosphate + NADH + H+ (R00842, EC 1.1.1.94). Catalysed by glycerol-3-phosphate dehydrogenase (NAD(P)+): LH407_11780.
  1-Acyl-sn-glycerol 3-phosphate => Phosphatidate. Phosphatidate + CoA <=> 1-Acyl-sn-glycerol 3-phosphate + Acyl-CoA (R02241, EC 2.3.1.51). Catalysed by 1-acyl-sn-glycerol-3-phosphate acyltransferase: LH407_01055, LH407_13290.
  sn-Glycerol 3-phosphate <=> Glycerone phosphate. sn-Glycerol 3-phosphate + NADP+ <=> Glycerone phosphate + NADPH + H+ (R00844, EC 1.1.1.94). Catalysed by glycerol-3-phosphate dehydrogenase (NAD(P)+): LH407_11780.
  sn-Glycerol 3-phosphate <=> Glycerone phosphate. sn-Glycerol 3-phosphate + FAD <=> Glycerone phosphate + FADH2 (R00848, EC 1.1.5.3). Catalysed by glycerol-3-phosphate dehydrogenase: LH407_05275.
  Phosphatidylethanolamine => Ethanolamine phosphate + 1,2-Diacyl-sn-glycerol. Phosphatidylethanolamine + H2O <=> 1,2-Diacyl-sn-glycerol + Ethanolamine phosphate (R02052, EC 3.1.4.3). Catalysed by phospholipase C: LH407_12635.
  sn-Glycero-3-phosphoethanolamine => Ethanolamine + sn-Glycerol 3-phosphate. sn-Glycero-3-phosphoethanolamine + H2O <=> Ethanolamine + sn-Glycerol 3-phosphate (R01470, EC 3.1.4.46). Catalysed by glycerophosphoryl diester phosphodiesterase: LH407_00790, LH407_02020, LH407_05230.
  CDP-diacylglycerol => Phosphatidylglycerophosphate. CDP-diacylglycerol + sn-Glycerol 3-phosphate <=> CMP + Phosphatidylglycerophosphate (R01801, EC 2.7.8.5). Catalysed by CDP-diacylglycerol---glycerol-3-phosphate 3-phosphatidyltransferase: pgsA (LH407_01680).
  Phosphatidylglycerol => 1,2-Diacyl-sn-glycerol + 1,2-Diacyl-sn-glycerol. Phosphatidylglycerol + H2O <=> 1,2-Diacyl-sn-glycerol + sn-Glycerol 3-phosphate (R02027, EC 3.1.4.3). Catalysed by phospholipase C: LH407_12635.
  CDP-diacylglycerol + Phosphatidylglycerol => Cardiolipin. Phosphatidylglycerol + CDP-diacylglycerol <=> Cardiolipin + CMP (R02030, EC 2.7.8.41). Catalysed by cardiolipin synthase (CMP-forming): LH407_01095.
  Phosphatidylglycerol => Cardiolipin. 2 Phosphatidylglycerol <=> Cardiolipin + Glycerol (R07390, EC 2.7.8.-). Catalysed by cardiolipin synthase A/B: cls (LH407_09155).
